Organism: Echinococcus multilocularis. Proteins placed by automatic annotation (unreviewed entries).

Sub-pathway: D-glyceraldehyde 3-phosphate and glycerone phosphate from D-glucose
Step 1 of 4: hexokinase (EC 2.7.1.1); glucokinase (EC 2.7.1.2). Genes: EmuJ_000571500 (A0A068Y0U4), EmuJ_000571200 (A0A068Y7Z3), EmuJ_000990400 (A0A068YBM6), EmuJ_000991700 (A0A068YCB2)
  D-glucose + ATP = D-glucose 6-phosphate + ADP + H(+) [RHEA:17825]
  a D-hexose + ATP = a D-hexose 6-phosphate + ADP + H(+) [RHEA:22740]
  D-fructose + ATP = D-fructose 6-phosphate + ADP + H(+) [RHEA:16125]
Step 2 of 4: glucose-6-phosphate isomerase (EC 5.3.1.9). Genes: PGI (A7LKP5)
  alpha-D-glucose 6-phosphate = beta-D-fructose 6-phosphate [RHEA:11816]
Step 3 of 4: 6-phosphofructokinase (EC 2.7.1.11). Genes: EmuJ_001128600 (A0A068YG69)
  beta-D-fructose 6-phosphate + ATP = beta-D-fructose 1,6-bisphosphate + ADP + H(+) [RHEA:16109]
Step 4 of 4: fructose-bisphosphate aldolase (EC 4.1.2.13). Genes: EmuJ_000993700 (A0A068YCC9), EmuJ_000993800 (A0A068YFX0), EmuJ_000905600 (A0A068YGP7), EmuJ_000980100 (A0A068YIT8)
  beta-D-fructose 1,6-bisphosphate = D-glyceraldehyde 3-phosphate + dihydroxyacetone phosphate [RHEA:14729]

Sub-pathway: D-glyceraldehyde 3-phosphate from glycerone phosphate
Step 1 of 1: triose-phosphate isomerase (EC 5.3.1.1). Genes: EmuJ_000416400 (A0A068XX27)
  D-glyceraldehyde 3-phosphate = dihydroxyacetone phosphate [RHEA:18585]

Sub-pathway: pyruvate from D-glyceraldehyde 3-phosphate
Step 1 of 5: glyceraldehyde-3-phosphate dehydrogenase (phosphorylating) (EC 1.2.1.12); glyceraldehyde-3-phosphate dehydrogenase (NAD(P)(+)) (phosphorylating) (EC 1.2.1.59). Genes: EmuJ_001101100 (A0A068YEQ3), EmuJ_000254600 (A0A087W2E9)
  D-glyceraldehyde 3-phosphate + phosphate + NAD(+) = (2R)-3-phospho-glyceroyl phosphate + NADH + H(+) [RHEA:10300]
Step 2 of 5: phosphoglycerate kinase (EC 2.7.2.3). Genes: EmuJ_001043100 (A0A068YDR2)
  (2R)-3-phosphoglycerate + ATP = (2R)-3-phospho-glyceroyl phosphate + ADP [RHEA:14801]
Step 5 of 5: pyruvate kinase (EC 2.7.1.40). Genes: EmuJ_000715400 (A0A068YBN2), EmuJ_001078100 (A0A068YEU5), EmuJ_001035200 (A0A068YH36), EmuJ_001001900 (A0A068YJ54), EmuJ_001035400 (A0A068YK29)
  pyruvate + ATP = phosphoenolpyruvate + ADP + H(+) [RHEA:18157]

Not placed at a step:
Other members. Genes: EmuJ_000533500 (A0A068Y4F6), EmuJ_000514200 (A0A068Y6F2), EmuJ_000179700 (A0A087W0I0), pgi (A0A0S4MLR4)

Pathway: glycolysis (carbohydrate degradation) in Echinococcus multilocularis.
